One subsystem of EMBL GEMs Desulfotomaculum copahuensis LMa1, a genome-scale metabolic model of Desulfotomaculum copahuensis LMa1: 5 reactions and 4 genes.
The model file names no subsystems; reactions are grouped by the subsystem or pathway that their identifiers have in BiGG, VMH, KEGG or MetaCyc, so a group may be only a fragment of its pathway.

- ATP + CO2 + Ammonium <-> ADP + Carbamoyl phosphate + 2 H+ in the cytosol. Carbamate kinase (EC 2.7.2.2), encoded by WP_066666209.1.
- Ubiquinol-8 [cytosol] + Nitrate [periplasm] -> Ubiquinone-8 [cytosol] + H2O [periplasm] + Nitrite [periplasm]. Nitrate reductase (Ubiquinol-8), no gene assigned.
- 3 Ubiquinol-8 [cytosol] + 2 H+ [periplasm] + Nitrite [periplasm] -> 3 Ubiquinone-8 [cytosol] + 2 H2O [periplasm] + Ammonium [periplasm]. Nitrite Reductase (Ubiquinole-8, periplasm), no gene assigned.
- 2 H+ + 2 Nitric oxide + 2 Rubredoxin reduced -> H2O + Nitrous oxide + 2 Rubredoxin oxidized in the cytosol. Nitric oxide reductase (rubredoxin), encoded by WP_066666951.1 and WP_066667554.1.
- H+ + Nitrous oxide + NADH -> H2O + NAD+ + Nitrogen in the cytosol. Nitrous oxide reductase (nadh) (EC 1.7.99.6), encoded by WP_066669460.1.

Subsystem: Nitrogen metabolism